Organism: Orchesella cincta. Proteins placed by automatic annotation (unreviewed entries).

Sub-pathway: (S)-3-hydroxy-3-methylglutaryl-CoA from 3-isovaleryl-CoA
Step 1 of 3: isovaleryl-CoA dehydrogenase (EC 1.3.8.4); short-chain acyl-CoA dehydrogenase (EC 1.3.8.1). Genes: Ocin01_05459 (A0A1D2N7L1)
  3-methylbutanoyl-CoA + oxidized [electron-transfer flavoprotein] + H(+) = 3-methylbut-2-enoyl-CoA + reduced [electron-transfer flavoprotein] [RHEA:12276]
  hexanoyl-CoA + oxidized [electron-transfer flavoprotein] + H(+) = (2E)-hexenoyl-CoA + reduced [electron-transfer flavoprotein] [RHEA:43464]
  butanoyl-CoA + oxidized [electron-transfer flavoprotein] + H(+) = (2E)-butenoyl-CoA + reduced [electron-transfer flavoprotein] [RHEA:24004]
  pentanoyl-CoA + oxidized [electron-transfer flavoprotein] + H(+) = (2E)-pentenoyl-CoA + reduced [electron-transfer flavoprotein] [RHEA:43456]
Step 2 of 3: methylcrotonoyl-CoA carboxylase (EC 6.4.1.4). Genes: Ocin01_15816 (A0A1D2MDC4), Ocin01_03047 (A0A1D2NED8)
  3-methylbut-2-enoyl-CoA + hydrogencarbonate + ATP = 3-methyl-(2E)-glutaconyl-CoA + ADP + phosphate + H(+) [RHEA:13589]

Pathway: L-leucine degradation (amino-acid degradation) in Orchesella cincta.
